One subsystem of EMBL GEMs Corynebacterium uterequi DSM 45634, a genome-scale metabolic model of Corynebacterium uterequi DSM 45634: 6 reactions and 6 genes.
The model file names no subsystems; reactions are grouped by the subsystem or pathway that their identifiers have in BiGG, VMH, KEGG or MetaCyc, so a group may be only a fragment of its pathway.

1. Malic enzyme (NAD), EC 1.1.1.39
   L-Malate + Nicotinamide adenine dinucleotide -> CO2 + Nicotinamide adenine dinucleotide - reduced + Pyruvate  (cytosol)
   Genes: WP_047258966.1

2. Malic enzyme (NADP), EC 1.1.1.40
   L-Malate + Nicotinamide adenine dinucleotide phosphate -> CO2 + Nicotinamide adenine dinucleotide phosphate - reduced + Pyruvate  (cytosol)
   Genes: WP_047258966.1

3. Inorganic diphosphatase, EC 3.6.1.1
   H2O + Diphosphate -> H+ + 2 Phosphate  (cytosol)
   Genes: WP_047259276.1 or WP_047259280.1 or WP_047260203.1

4. Inorganic triphosphatase, EC 3.6.1.25
   H2O + Inorganic triphosphate -> H+ + Phosphate + Diphosphate  (cytosol)
   Genes: WP_047259280.1

5. Phosphoenolpyruvate carboxylase, EC 4.1.1.31
   CO2 + H2O + Phosphoenolpyruvate -> H+ + Oxaloacetate + Phosphate  (cytosol)
   Genes: WP_082121380.1

6. Phosphoenolpyruvate carboxykinase, EC 4.1.1.49
   ATP + Oxaloacetate -> ADP + CO2 + Phosphoenolpyruvate  (cytosol)
   Genes: WP_047260327.1

Subsystem: Anaplerotic Reactions